Transport of fatty acids

Organism: Canis familiaris
Source: Reactome R-CFA-804914; GO: long-chain fatty acid transport (GO:0015909)

Inferred computationally, by protein orthology, from the curated human pathway; names of forms and residue numbers follow that pathway's proteins.

Evidence (PubMed): 17495600, 12856180

Parent pathway: Transport of vitamins, nucleosides, and related molecules

Steps (the source gives no order):

1. SLC27A1,4,6 transport LCFAs from extracellular region to cytosol
Inputs: Long chain fatty acids [extracellular region]
Outputs: Long chain fatty acids [cytosol]
Catalyst: SLC27A1,4,6 [plasma membrane], fatty acid transmembrane transporter activity
Where:
  Long chain fatty acids = any of OLEA, DDCX, MYSA, PALM, AA, DECA, LGCA, LINA, stearic acid
  OLEA = oleate
  DDCX = dodecanoate
  MYSA = tetradecanoic acid
  PALM = hexadecanoate
  AA = icosanoic acid
  DECA = decanoate
  LGCA = tetracosanoic acid
  LINA = linoleic acid
  stearic acid = magnesium distearate
  SLC27A1,4,6 = any of SLC27A1, SLC27A4, SLC27A6
Evidence (PubMed): 10518211, 12235169, 12556534, 9878842

2. LCNs bind lipids
Inputs: LCNs + lipid
Outputs: LCNs:lipids
Takes place in: extracellular region
Where:
  LCNs = any of OBP2B, LCN12, APOD dimer, LCN15, LCN9
  APOD dimer = complex of 2 APOD
  LCNs:lipids = complex of LCNs, lipid
Evidence (PubMed): 7918467, 16504339, 19946382, 20124557, 7684291, 3453108

Genes (8): APOD, LCN12, LCN15, LCN9, OBP2B, SLC27A1, SLC27A4, SLC27A6